A KEGG organism pathway
Organism: Rhopilema esculentum (Eukaryotes > Animals > other Eumetazoa > Cnidarians)
Genes are placed on KEGG's reference pathway by orthology. The organism may not use every step.
Only part of this genome's gene assignments is listed here.

Interactions and regulation (reference wiring, genes placed by orthology):
- 135689211 [LAMA3_5]/135692469 [LAMB2] activates 135682273 [ITGB1]/135684704 [ITGB1].
- 135684638 [COL4A] activates 135682273 [ITGB1]/135684704 [ITGB1].
- 135689211 [LAMA3_5]/135692469 [LAMB2] activates 135682273 [ITGB1]/135684704 [ITGB1].
- 135684638 [COL4A] activates 135682273 [ITGB1]/135684704 [ITGB1].
- 135689211 [LAMA3_5]/135692469 [LAMB2] activates 135682273 [ITGB1]/135684704 [ITGB1].
- 135687119 [THBS2S]/135687314 [THBS2S]/135687688 [THBS2S] activates 135682273 [ITGB1]/135684704 [ITGB1].
- 135689211 [LAMA3_5]/135692469 [LAMB2] activates 135682273 [ITGB1]/135684704 [ITGB1].
- 135687119 [THBS2S]/135687314 [THBS2S]/135687688 [THBS2S] activates the complex of 135682273 [ITGB1]/135684704 [ITGB1] + 135682801 [ITGA5].
- 135684638 [COL4A] activates 135682273 [ITGB1]/135684704 [ITGB1].
- 135684638 [COL4A] activates 135682273 [ITGB1]/135684704 [ITGB1].
- 135689211 [LAMA3_5]/135692469 [LAMB2] activates the complex of 135682273 [ITGB1]/135684704 [ITGB1] + 135682236 [ITGA7].
- 135687119 [THBS2S]/135687314 [THBS2S]/135687688 [THBS2S] activates 135682273 [ITGB1]/135684704 [ITGB1].
- 135687119 [THBS2S]/135687314 [THBS2S]/135687688 [THBS2S] activates 135682274 [ITGB3].
- 135687119 [THBS2S]/135687314 [THBS2S]/135687688 [THBS2S] activates 135682274 [ITGB3].
- 135684638 [COL4A] group (135684638 [COL4A], 135687119 [THBS2S], 135687314 [THBS2S], 135687688 [THBS2S], 135689211 [LAMA3_5], 135692469 [LAMB2]) activates the complex of 135682273 [ITGB1]/135684704 [ITGB1]/135682274 [ITGB3] + 135682801 [ITGA5]/135682236 [ITGA7].
- The complex of 135682273 [ITGB1]/135684704 [ITGB1]/135682274 [ITGB3] + 135682801 [ITGA5]/135682236 [ITGA7] activates 135690253 [TLN], 135696809 [VCL], 135683990 [PXN], 135691583 [ACTN1_4], 135683961 [FERMT2], the complex of 135696606 [PARV] + 135687290 [LIMS1_2] + 135686895 [ILK] and 135688737 [PTK2].
- 135683990 [PXN] activates 135691582 [ACTB_G1]/135691782 [ACTB_G1]/135692991 [ACTB_G1].
- 135696809 [VCL] activates 135691582 [ACTB_G1]/135691782 [ACTB_G1]/135692991 [ACTB_G1].
- 135690253 [TLN] activates 135691582 [ACTB_G1]/135691782 [ACTB_G1]/135692991 [ACTB_G1].
- The complex of 135696606 [PARV] + 135687290 [LIMS1_2] + 135686895 [ILK] activates 135691582 [ACTB_G1]/135691782 [ACTB_G1]/135692991 [ACTB_G1].
- 135691583 [ACTN1_4] activates 135691582 [ACTB_G1]/135691782 [ACTB_G1]/135692991 [ACTB_G1].
- 135688737 [PTK2] activates 135694922 [PIK3R1_2_3]/135681870 [PIK3CA_B_D].
- 135694922 [PIK3R1_2_3]/135681870 [PIK3CA_B_D] indirectly activates 135681750 [AKT].
- 135681750 [AKT] activates 135686846 [MTOR] by phosphorylation.
- 135686895 [ILK] inhibits 135684232 [GSK3B] by phosphorylation.
- 135686895 [ILK] activates 135681750 [AKT] by phosphorylation.
- 135684232 [GSK3B] inhibits 135681341 [CTNNB1] by phosphorylation.
- 135681341 [CTNNB1] indirectly activates 135690493 [CCND2].
- 135691639 [RAC1] indirectly activates 135691582 [ACTB_G1]/135691782 [ACTB_G1]/135692991 [ACTB_G1].
- 135688349 [CDC42] indirectly activates 135691582 [ACTB_G1]/135691782 [ACTB_G1]/135692991 [ACTB_G1].

Genes:
- 135681870: phosphatidylinositol 4,5-bisphosphate 3-kinase catalytic subunit beta isoform-like [K00922; EC 2.7.1.153]
- 135681341: catenin beta 1 [K02105]
- 135694922: phosphatidylinositol 3-kinase regulatory subunit alpha-like [K02649]
- 135684232: glycogen synthase kinase-3 beta-like isoform X1 [K03083; EC 2.7.11.26]
- 135691639: ras-related C3 botulinum toxin substrate 1 [K04392]
- 135688349: cdc42 homolog [K04393]
- 135681750: RAC-gamma serine/threonine-protein kinase-like [K04456; EC 2.7.11.1]
- 135687119: cartilage oligomeric matrix protein-like [K04659]
- 135687314: cartilage oligomeric matrix protein-like [K04659]
- 135687688: cartilage oligomeric matrix protein-like [K04659]
- 135691582: actin, cytoplasmic [K05692]
- 135691782: actin, non-muscle 6.2 [K05692]
- 135692991: actin, cytoplasmic [K05692]
- 135691583: alpha-actinin-like [K05699]
- 135696809: vinculin [K05700]
- 135682273: integrin beta-PS-like [K05719]
- 135684704: integrin beta-1-like [K05719]
- 135688737: focal adhesion kinase 1-like isoform X1 [K05725; EC 2.7.10.2]
- 135683990: paxillin [K05760]
- 135684638: collagen type IV alpha [K06237]
- 135689211: laminin, alpha 3/5 [K06240]
- 135692469: laminin, beta 2 [K06243]
- 135690253: talin [K06271]
- 135686895: integrin-linked protein kinase-like isoform X1 [K06272; EC 2.7.11.1]
- 135696606: parvin [K06275]
- 135682801: integrin alpha 5 [K06484]
- 135682274: integrin beta-1-like [K06493]
- 135682236: integrin alpha 7 [K06583]
- 135686846: serine\/threonine-protein kinase mTOR-like [K07203; EC 2.7.11.1]
- 135690493: G1/S-specific cyclin-D2 [K10151]
- 135683961: kindlin 2 [K17083]
- 135687290: LIM and senescent cell antigen-like-containing domain protein 1/2 [K23354]

Name of this pathway: Integrin signaling - Rhopilema esculentum
KEGG pathway res04518
